# Teichoic acid biosynthesis - Sphingomonas donggukensis
KEGG pathway sdon00552
Organism: Sphingomonas donggukensis (Prokaryotes > Bacteria > Alphaproteobacteria > Sphingomonas)
The steps and any description are KEGG's general ones. This genome's genes are matched to them by orthology.
Class: Metabolism > Glycan biosynthesis and metabolism

## Reactions
  di-trans,poly-cis-Undecaprenyl diphosphate => di-trans,poly-cis-Undecaprenyl phosphate. di-trans,poly-cis-Undecaprenyl diphosphate + H2O <=> di-trans,poly-cis-Undecaprenyl phosphate + Orthophosphate (R05627, EC 3.6.1.27). Catalysed by undecaprenyl-diphosphatase: M9980_13910.
